Pyridoxal 5'-phosphate salvage in Hyphomicrobium facile

Class: Cofactor metabolism. Proteins placed by automatic annotation (unreviewed entries).

Sub-pathway: pyridoxal 5'-phosphate from pyridoxine 5'-phosphate
Step 1 of 1: pyridoxal 5'-phosphate synthase (EC 1.4.3.5). Genes: pdxH (SAMN04488557_2024, A0A1I7NFT8)
  pyridoxine 5'-phosphate + O2 = pyridoxal 5'-phosphate + H2O2 [RHEA:15149]
  pyridoxamine 5'-phosphate + O2 + H2O = pyridoxal 5'-phosphate + H2O2 + NH4(+) [RHEA:15817]
